EMBL GEMs Cesiribacter andamanensis AMV16: Cysteine Metabolism
Organism: Cesiribacter andamanensis AMV16
11 reactions and 22 genes.
The model file names no subsystems; reactions are grouped by the subsystem or pathway that their identifiers have in BiGG, VMH, KEGG or MetaCyc, so a group may be only a fragment of its pathway.

reaction | equation | compartment | EC | gene rule | PMID
Alanyl aminopeptidase (cys-gly) | Cys-Gly + H2O => L-Cysteine + Glycine | cytosol | 3.4.13.18 | WP_009193919.1 or WP_009195525.1 or WP_009195661.1 or WP_009195934.1 | -
Cysteine synthase  Thiosulfate | O-Acetyl-L-serine + Reduced thioredoxin + Thiosulfate <=> Acetate + L-Cysteine + H+ + Sulfite + Oxidized thioredoxin | cytosol | 2.5.1.47, 2.5.1.49, 4.2.99.8 | WP_009193940.1 | -
Cysteine Desulfhydrase | L-Cysteine + H2O => Hydrogen sulfide + Ammonium + Pyruvate | cytosol | 4.4.1.8 | WP_009195313.1 or WP_009196602.1 | -
Cysteine synthase | O-Acetyl-L-serine + Hydrogen sulfide => Acetate + L-Cysteine + H+ | cytosol | 2.5.1.65 | WP_009193888.1 or WP_009193940.1 or WP_009197016.1 or WP_009197342.1 | -
Cysteine synthase | O-Acetyl-L-serine + Hydrogen sulfide => Acetate + L-Cysteine | cytosol | 2.5.1.47, 2.5.1.65 | WP_009193940.1 | -
Sulfate adenyltransferase | ATP + GTP + H2O + Sulfate => Adenosine 5'-phosphosulfate + GDP + Phosphate + Diphosphate | cytosol | 2.7.7.4 | WP_009194213.1 or (WP_009193947.1 and WP_009193948.1) | -
Adenylyl-sulfate kinase | Adenosine 5'-phosphosulfate + ATP => ADP + H+ + 3'-Phosphoadenylyl sulfate | cytosol | 2.7.1.25 | WP_009195440.1 or WP_040396034.1 or (WP_009193947.1 and WP_009193948.1) | -
Phosphoadenylyl-sulfate reductase (thioredoxin) | 3'-Phosphoadenylyl sulfate + Reduced thioredoxin => 2 H+ + Adenosine 3',5'-bisphosphate + Sulfite + Oxidized thioredoxin | cytosol | 1.8.4.8 | WP_009194691.1 or WP_009195317.1 or WP_009197116.1 | -
3',5'-bisphosphate nucleotidase | H2O + Adenosine 3',5'-bisphosphate => AMP + Phosphate | cytosol | 3.1.3.7 | WP_009193950.1 or WP_009197310.1 | -
Serine O-acetyltransferase | Acetyl-CoA + L-Serine <=> O-Acetyl-L-serine + CoA | cytosol | 2.3.1.30 | WP_009193939.1 or WP_009195676.1 | -
O-acetyl-L-serine sulfhydrylase | O-Acetyl-L-serine + Thiosulfate => Acetate + S-Sulfo-L-cysteine | cytosol | 2.5.1.47 | WP_009193940.1 or WP_009197016.1 | -

Genes: WP_009195440.1, WP_040396034.1, WP_009193947.1, WP_009193948.1, WP_009193940.1, WP_009193919.1, WP_009195525.1, WP_009195661.1, WP_009195934.1, WP_009193950.1, WP_009197310.1, WP_009195313.1, WP_009196602.1, WP_009193888.1, WP_009197016.1, WP_009197342.1, WP_009194691.1, WP_009195317.1, WP_009197116.1, WP_009194213.1, WP_009193939.1, WP_009195676.1